A KEGG organism pathway
Organism: Caldicellulosiruptor obsidiansis (Prokaryotes > Bacteria > other Bacillota > Caldicellulosiruptor)
The steps and any description are KEGG's general ones. This genome's genes are matched to them by orthology.

## Genes
- COB47_0594: transcription-repair coupling factor [K03723; EC 5.6.2.4]
- COB47_1117: excinuclease ABC, A subunit [K03701]
- COB47_1116: excinuclease ABC, B subunit [K03702]
- COB47_0327: excinuclease ABC, C subunit [K03703]
- COB47_1272: UvrD/REP helicase [K03657; EC 5.6.2.4]
- COB47_1113: DNA polymerase I [K02335; EC 2.7.7.7]
- COB47_0964: DNA ligase, NAD-dependent [K01972; EC 6.5.1.2]

The pathway described above: Nucleotide excision repair - Caldicellulosiruptor obsidiansis
KEGG pathway cob03420
Class: Genetic Information Processing > Replication and repair
